EMBL GEMs Shewanella amazonensis SB2B: Fatty acid activation
Organism: Shewanella amazonensis SB2B
3 reactions and 3 genes.
The model file names no subsystems; reactions are grouped by the subsystem or pathway that their identifiers have in BiGG, VMH, KEGG or MetaCyc, so a group may be only a fragment of its pathway.

1. Fatty acid  CoA ligase  hexadecanoate (FACOAL160), EC 6.2.1.3
   ATP + CoA + Hexadecanoate (n-C16:0) → AMP + Palmitoyl-CoA (n-C16:0CoA) + Diphosphate  (cytosol)
   Genes: WP_011759300.1 or WP_011760017.1 or WP_011761677.1

2. Fatty acid  CoA ligase  hexadecenoate (FACOAL161)
   ATP + CoA + Hexadecenoate (n-C16:1) → AMP + Hexadecenoyl-CoA (n-C16:1CoA) + Diphosphate  (cytosol)
   Genes: WP_011760017.1

3. Fatty acid  CoA ligase  octadecenoate (FACOAL181)
   ATP + CoA + Octadecenoate (n-C18:1) → AMP + Octadecenoyl-CoA (n-C18:1CoA) + Diphosphate  (cytosol)
   Genes: WP_011760017.1